Upstream protein: Fam20c
Organism: Mus musculus (translated from human by orthology)
Modification: phosphorylation
Evidence: text mining, prediction, high-throughput screens or automatic expansion of pathway diagrams; not curated as such by hand; the effect may be indirect
Protein name: Extracellular serine/threonine protein kinase FAM20C

Proteins and sites reported downstream:
- Fbn1: Ser2704 [REACH, Sparser; PMID 31226403]
- Hrc: Ser104 [REACH; PMID 30319456]; Ser129 [REACH; PMID 30319456]; Ser402 [REACH; PMID 30319456]; Ser474 [REACH; PMID 30319456]; Ser528 [REACH; PMID 30319456]